LPS lipid A biosynthesis in Paenibacillus lutrae

Class: Bacterial outer membrane biogenesis. Proteins placed by automatic annotation (unreviewed entries).

Member: glucosamine-1-phosphate N-acetyltransferase (EC 2.3.1.157); UDP-N-acetylglucosamine diphosphorylase (EC 2.7.7.23). Genes: glmU (EDM21_22105, A0A7X3FM74)
  alpha-D-glucosamine 1-phosphate + acetyl-CoA = N-acetyl-alpha-D-glucosamine 1-phosphate + CoA + H(+) [RHEA:13725]
  N-acetyl-alpha-D-glucosamine 1-phosphate + UTP + H(+) = UDP-N-acetyl-alpha-D-glucosamine + diphosphate [RHEA:13509]
